GDP-L-fucose biosynthesis via de novo pathway in Plasmodium berghei ANKA

Class: Nucleotide-sugar biosynthesis. Proteins placed by automatic annotation (unreviewed entries).

Other members. Genes: PBANKA_1212400 (A0A509AN19)
